Tetrahydrofolate biosynthesis in Endozoicomonas elysicola

Class: Cofactor biosynthesis. Proteins placed by automatic annotation (unreviewed entries).

Sub-pathway: 2-amino-4-hydroxy-6-hydroxymethyl-7,8-dihydropteridine diphosphate from 7,8-dihydroneopterin triphosphate
Step 3 of 4: dihydroneopterin aldolase (EC 4.1.2.25). Genes: GV64_22780 (A0A081KG81)
  7,8-dihydroneopterin = 6-hydroxymethyl-7,8-dihydropterin + glycolaldehyde [RHEA:10540]

Sub-pathway: 7,8-dihydrofolate from 2-amino-4-hydroxy-6-hydroxymethyl-7,8-dihydropteridine diphosphate and 4-aminobenzoate
Step 2 of 2: tetrahydrofolate synthase (EC 6.3.2.17); dihydrofolate synthase (EC 6.3.2.12). Genes: GV64_15595 (A0A081KCT4)
  (6S)-5,6,7,8-tetrahydrofolyl-(gamma-L-Glu)(n) + L-glutamate + ATP = (6S)-5,6,7,8-tetrahydrofolyl-(gamma-L-Glu)(n+1) + ADP + phosphate + H(+) [RHEA:10580]
  7,8-dihydropteroate + L-glutamate + ATP = 7,8-dihydrofolate + ADP + phosphate + H(+) [RHEA:23584]
  10-formyltetrahydrofolyl-(gamma-L-Glu)(n) + L-glutamate + ATP = 10-formyltetrahydrofolyl-(gamma-L-Glu)(n+1) + ADP + phosphate + H(+) [RHEA:51904]
  (6R)-5,10-methylenetetrahydrofolyl-(gamma-L-Glu)(n) + L-glutamate + ATP = (6R)-5,10-methylenetetrahydrofolyl-(gamma-L-Glu)(n+1) + ADP + phosphate + H(+) [RHEA:51912]

Sub-pathway: 5,6,7,8-tetrahydrofolate from 7,8-dihydrofolate
Step 1 of 1: dihydrofolate reductase (EC 1.5.1.3). Genes: GV64_04230 (A0A081K7D1)
  (6S)-5,6,7,8-tetrahydrofolate + NADP(+) = 7,8-dihydrofolate + NADPH + H(+) [RHEA:15009]

Not placed at a step:
Other members. Genes: GV64_22775 (A0A081KG80), GV64_23455 (A0A081KGK2)
